Valine, leucine and isoleucine biosynthesis - Cohnella sp. LGH
KEGG pathway cohl00290
Organism: Cohnella sp. LGH (Prokaryotes > Bacteria > Bacilli > Cohnella)
Projected from a reference pathway through KEGG orthologs, so not all of it need apply to this organism.
Only part of this genome's gene assignments is listed here.
Class: Metabolism > Amino acid metabolism

[Valine/isoleucine biosynthesis, pyruvate => valine / 2-oxobutanoate => isoleucine (module M00019, complete in this genome)]
Step 1: Pyruvate => (S)-2-Acetolactate. (S)-2-Acetolactate + CO2 <=> 2 Pyruvate (R00226, EC 2.2.1.6). Catalysed by acetolactate synthase I/III small subunit: ilvN (J4772_08310), ilvN (J4772_32925).
Step 2: (S)-2-Acetolactate <=> 3-Hydroxy-3-methyl-2-oxobutanoic acid (R05071, EC 1.1.1.86). Catalysed by ketol-acid reductoisomerase: ilvC (J4772_08305).
Step 3: 3-Hydroxy-3-methyl-2-oxobutanoic acid <=> (R)-2,3-Dihydroxy-3-methylbutanoate. (R)-2,3-Dihydroxy-3-methylbutanoate + NADP+ <=> 3-Hydroxy-3-methyl-2-oxobutanoic acid + NADPH + H+ (R04440, EC 1.1.1.86). Catalysed by ketol-acid reductoisomerase: ilvC.
Alternative to steps 2-3: (S)-2-Acetolactate => (R)-2,3-Dihydroxy-3-methylbutanoate. (R)-2,3-Dihydroxy-3-methylbutanoate + NADP+ <=> (S)-2-Acetolactate + NADPH + H+ (R04439, EC 1.1.1.86). Catalysed by ketol-acid reductoisomerase: ilvC.
Step 4: (R)-2,3-Dihydroxy-3-methylbutanoate => 3-Methyl-2-oxobutanoic acid. (R)-2,3-Dihydroxy-3-methylbutanoate <=> 3-Methyl-2-oxobutanoic acid + H2O (R04441, EC 4.2.1.9). Catalysed by dihydroxy-acid dehydratase: J4772_05645, ilvD (J4772_12885).
Step 5: 3-Methyl-2-oxobutanoic acid => L-Valine. Reaction R01214.
Step 6: New starting compound: 2-Oxobutanoate => (S)-2-Aceto-2-hydroxybutanoate. Pyruvate + 2-Oxobutanoate <=> (S)-2-Aceto-2-hydroxybutanoate + CO2 (R08648, EC 2.2.1.6). Catalysed by acetolactate synthase I/III small subunit: ilvN.
Step 7: (S)-2-Aceto-2-hydroxybutanoate <=> (R)-3-Hydroxy-3-methyl-2-oxopentanoate (R05069, EC 1.1.1.86). Catalysed by ketol-acid reductoisomerase: ilvC.
Step 8: (R)-3-Hydroxy-3-methyl-2-oxopentanoate <=> (R)-2,3-Dihydroxy-3-methylpentanoate. (R)-2,3-Dihydroxy-3-methylpentanoate + NADP+ <=> (R)-3-Hydroxy-3-methyl-2-oxopentanoate + NADPH + H+ (R05068, EC 1.1.1.86). Catalysed by ketol-acid reductoisomerase: ilvC.
Step 9: (R)-2,3-Dihydroxy-3-methylpentanoate => (S)-3-Methyl-2-oxopentanoic acid. (R)-2,3-Dihydroxy-3-methylpentanoate <=> (S)-3-Methyl-2-oxopentanoic acid + H2O (R05070, EC 4.2.1.9). Catalysed by dihydroxy-acid dehydratase: J4772_05645, ilvD.
Step 10: (S)-3-Methyl-2-oxopentanoic acid => L-Isoleucine. Reaction R02199.

[Leucine biosynthesis, 2-oxoisovalerate => 2-oxoisocaproate (module M00432, complete in this genome)]
Step 1: 3-Methyl-2-oxobutanoic acid + Acetyl-CoA => alpha-Isopropylmalate. Reaction R01213.
Step 2: alpha-Isopropylmalate <=> (2R,3S)-3-Isopropylmalate. alpha-Isopropylmalate <=> 2-Isopropylmaleate + H2O (R03968, EC 4.2.1.33). Catalysed by 3-isopropylmalate/(R)-2-methylmalate dehydratase large subunit: leuC (J4772_11640); 3-isopropylmalate/(R)-2-methylmalate dehydratase small subunit: leuD (J4772_11645). Then: (2R,3S)-3-Isopropylmalate <=> 2-Isopropylmaleate + H2O (R04001, EC 4.2.1.33). Catalysed by 3-isopropylmalate/(R)-2-methylmalate dehydratase large subunit: leuC; 3-isopropylmalate/(R)-2-methylmalate dehydratase small subunit: leuD.
Step 3: (2R,3S)-3-Isopropylmalate => 4-Methyl-2-oxopentanoate. (2R,3S)-3-Isopropylmalate + NAD+ <=> (2S)-2-Isopropyl-3-oxosuccinate + NADH + H+ (R04426, EC 1.1.1.85). Catalysed by 3-isopropylmalate dehydrogenase: leuB (J4772_08295). Then: 4-Methyl-2-oxopentanoate + CO2 <=> (2S)-2-Isopropyl-3-oxosuccinate (R01652). Non-enzymatic.

[Isoleucine biosynthesis, pyruvate => 2-oxobutanoate (module M00535, partly present)]
Step 1: Pyruvate => (R)-2-Methylmalate. Reaction R07399.
Step 2: (R)-2-Methylmalate => 2-Methylmaleate. (R)-2-Methylmalate <=> 2-Methylmaleate + H2O (R03896, EC 4.2.1.35). Catalysed by 3-isopropylmalate/(R)-2-methylmalate dehydratase large subunit: leuC; 3-isopropylmalate/(R)-2-methylmalate dehydratase small subunit: leuD.
Step 3: 2-Methylmaleate => D-erythro-3-Methylmalate. 2-Methylmaleate + H2O <=> D-erythro-3-Methylmalate (R03898, EC 4.2.1.35). Catalysed by 3-isopropylmalate/(R)-2-methylmalate dehydratase large subunit: leuC; 3-isopropylmalate/(R)-2-methylmalate dehydratase small subunit: leuD.
Step 4: D-erythro-3-Methylmalate => 2-Oxobutanoate. 2-Oxobutanoate + CO2 + NADH + H+ <=> D-erythro-3-Methylmalate + NAD+ (R00994, EC 1.1.1.85). Catalysed by 3-isopropylmalate dehydrogenase: leuB.

[Further reactions]
L-Threonine => 2-Oxobutanoate. L-Threonine <=> 2-Oxobutanoate + Ammonia (R00996, EC 4.3.1.19). Catalysed by threonine dehydratase: ilvA (J4772_29930).

[Modules complete in this genome]
Valine/isoleucine biosynthesis, pyruvate => valine / 2-oxobutanoate => isoleucine (M00019)
Isoleucine biosynthesis, threonine => 2-oxobutanoate => isoleucine (M00570)
Leucine biosynthesis, 2-oxoisovalerate => 2-oxoisocaproate (M00432)
